Pathway: Glycerophospholipid metabolism - Acinetobacter dispersus
KEGG pathway ads00564
Organism: Acinetobacter dispersus (Prokaryotes > Bacteria > other Gammaproteobacteria > Acinetobacter)
Derived from the reference map by orthology, which does not show that the pathway is active here.
Only part of this genome's gene assignments is listed here.
Class: Metabolism > Lipid metabolism

Phosphatidylethanolamine (PE) biosynthesis, PA => PS => PE (module M00093, complete in this genome):
1. Phosphatidate => CDP-diacylglycerol. CTP + Phosphatidate <=> Diphosphate + CDP-diacylglycerol (R01799, EC 2.7.7.41). Catalysed by phosphatidate cytidylyltransferase: FPL17_05495, FPL17_06070.
2. CDP-diacylglycerol => Phosphatidylserine. CDP-diacylglycerol + L-Serine <=> CMP + Phosphatidylserine (R01800, EC 2.7.8.8). Catalysed by CDP-diacylglycerol---serine O-phosphatidyltransferase: pssA (FPL17_11760).
3. Phosphatidylserine => Phosphatidylethanolamine. Phosphatidylserine <=> Phosphatidylethanolamine + CO2 (R02055, EC 4.1.1.65). Catalysed by phosphatidylserine decarboxylase: psd (FPL17_14805).

Further reactions:
  1,2-Diacyl-sn-glycerol => Phosphatidate. ATP + 1,2-Diacyl-sn-glycerol <=> ADP + Phosphatidate (R02240, EC 2.7.1.107). Catalysed by diacylglycerol kinase (ATP): FPL17_00445.
  Phosphatidylcholine => Choline phosphate + 1,2-Diacyl-sn-glycerol. Phosphatidylcholine + H2O <=> 1,2-Diacyl-sn-glycerol + Choline phosphate (R01312, EC 3.1.4.3). Catalysed by phospholipase C: FPL17_05540, FPL17_14015.
  Phosphatidylcholine => 1-Acyl-sn-glycero-3-phosphocholine. Phosphatidylcholine + H2O <=> 1-Acyl-sn-glycero-3-phosphocholine + Fatty acid (R01315, EC 3.1.1.4). Catalysed by phospholipase A1/A2: FPL17_04535.
  Phosphatidylcholine => 2-Acyl-sn-glycero-3-phosphocholine. Phosphatidylcholine + H2O <=> 2-Acyl-sn-glycero-3-phosphocholine + Fatty acid (R01316, EC 3.1.1.32). Catalysed by phospholipase A1/A2: FPL17_04535.
  sn-Glycero-3-phosphocholine => sn-Glycerol 3-phosphate + Choline. sn-Glycero-3-phosphocholine + H2O <=> Choline + sn-Glycerol 3-phosphate (R01030, EC 3.1.4.46). Catalysed by glycerophosphoryl diester phosphodiesterase: FPL17_00135, FPL17_17765.
  sn-Glycerol 3-phosphate <=> Glycerone phosphate. sn-Glycerol 3-phosphate + NAD+ <=> Glycerone phosphate + NADH + H+ (R00842, EC 1.1.1.94). Catalysed by glycerol-3-phosphate dehydrogenase (NAD(P)+): FPL17_07260.
  sn-Glycerol 3-phosphate <=> Glycerone phosphate. sn-Glycerol 3-phosphate + NADP+ <=> Glycerone phosphate + NADPH + H+ (R00844, EC 1.1.1.94). Catalysed by glycerol-3-phosphate dehydrogenase (NAD(P)+): FPL17_07260.
  sn-Glycerol 3-phosphate <=> Glycerone phosphate. sn-Glycerol 3-phosphate + FAD <=> Glycerone phosphate + FADH2 (R00848, EC 1.1.5.3). Catalysed by glycerol-3-phosphate dehydrogenase: FPL17_00410.
  sn-Glycerol 3-phosphate => 1-Acyl-sn-glycerol 3-phosphate. sn-Glycerol 3-phosphate + Acyl-CoA <=> 1-Acyl-sn-glycerol 3-phosphate + CoA (R00851, EC 2.3.1.15). Catalysed by glycerol-3-phosphate O-acyltransferase: plsB (FPL17_16400).
  Phosphatidylserine => 2-Acyl-sn-glycero-3-phosphoserine. Phosphatidylserine + H2O <=> 2-Acyl-sn-glycero-3-phosphoserine + Fatty acid (R04034, EC 3.1.1.32). Catalysed by phospholipase A1/A2: FPL17_04535.
  Phosphatidylethanolamine => Ethanolamine phosphate + 1,2-Diacyl-sn-glycerol. Phosphatidylethanolamine + H2O <=> 1,2-Diacyl-sn-glycerol + Ethanolamine phosphate (R02052, EC 3.1.4.3). Catalysed by phospholipase C: FPL17_05540, FPL17_14015.
  Ethanolamine <=> Acetaldehyde. Ethanolamine <=> Acetaldehyde + Ammonia (R00749, EC 4.3.1.7). Catalysed by ethanolamine ammonia-lyase large subunit: FPL17_07620; ethanolamine ammonia-lyase small subunit: FPL17_07625.
  Phosphatidylethanolamine => 1-Acyl-sn-glycero-3-phosphoethanolamine. Phosphatidylethanolamine + H2O <=> 1-Acyl-sn-glycero-3-phosphoethanolamine + Fatty acid (R02053, EC 3.1.1.4). Catalysed by phospholipase A1/A2: FPL17_04535.
  sn-Glycero-3-phosphoethanolamine => Ethanolamine + sn-Glycerol 3-phosphate. sn-Glycero-3-phosphoethanolamine + H2O <=> Ethanolamine + sn-Glycerol 3-phosphate (R01470, EC 3.1.4.46). Catalysed by glycerophosphoryl diester phosphodiesterase: FPL17_00135, FPL17_17765.
  Phosphatidylethanolamine => 2-Acyl-sn-glycero-3-phosphoethanolamine. Phosphatidylethanolamine + H2O <=> 2-Acyl-sn-glycero-3-phosphoethanolamine + Fatty acid (R02054, EC 3.1.1.32). Catalysed by phospholipase A1/A2: FPL17_04535.
  CDP-diacylglycerol => Phosphatidylglycerophosphate. CDP-diacylglycerol + sn-Glycerol 3-phosphate <=> CMP + Phosphatidylglycerophosphate (R01801, EC 2.7.8.5). Catalysed by CDP-diacylglycerol---glycerol-3-phosphate 3-phosphatidyltransferase: FPL17_05470, pgsA (FPL17_12650).
  Phosphatidylglycerophosphate => Phosphatidylglycerol. Phosphatidylglycerophosphate + H2O <=> Phosphatidylglycerol + Orthophosphate (R02029, EC 3.1.3.27). Catalysed by phosphatidylglycerophosphatase A: FPL17_14735.
  Phosphatidylglycerol => 1,2-Diacyl-sn-glycerol + 1,2-Diacyl-sn-glycerol. Phosphatidylglycerol + H2O <=> 1,2-Diacyl-sn-glycerol + sn-Glycerol 3-phosphate (R02027, EC 3.1.4.3). Catalysed by phospholipase C: FPL17_05540, FPL17_14015.

Modules complete in this genome:
  Phosphatidylethanolamine (PE) biosynthesis, PA => PS => PE (M00093)
